# Alanine, aspartate and glutamate metabolism - Vibrio owensii
KEGG pathway vow00250
Organism: Vibrio owensii (Prokaryotes > Bacteria > other Gammaproteobacteria > Vibrio)
The steps and any description are KEGG's general ones. This genome's genes are matched to them by orthology.
Class: Metabolism > Amino acid metabolism

## GABA (gamma-Aminobutyrate) shunt (module M00027, partly present)
1. L-Glutamate => 4-Aminobutanoate. L-Glutamate <=> 4-Aminobutanoate + CO2 (R00261, EC 4.1.1.15). Catalysed by glutamate decarboxylase: A9237_13245.
2. 4-Aminobutanoate <=> Succinate semialdehyde. Reaction R01648 or R10178. No gene is listed for this step.
3. Succinate semialdehyde => Succinate. Succinate semialdehyde + NAD+ + H2O <=> Succinate + NADH + H+ (R00713, EC 1.2.1.16). Catalysed by succinate-semialdehyde dehydrogenase / glutarate-semialdehyde dehydrogenase: gabD (A9237_10645). Alternatively: Succinate semialdehyde + NADP+ + H2O <=> Succinate + NADPH + H+ (R00714, EC 1.2.1.16, 1.2.1.79). Catalysed by succinate-semialdehyde dehydrogenase / glutarate-semialdehyde dehydrogenase: gabD.

## Further reactions
- L-Glutamate <=> Ammonia + 2-Oxoglutarate. L-Glutamate + NAD+ + H2O <=> 2-Oxoglutarate + Ammonia + NADH + H+ (R00243, EC 1.4.1.2). Catalysed by glutamate dehydrogenase: A9237_00140.
- L-Glutamate <=> Ammonia + 2-Oxoglutarate. L-Glutamate + NADP+ + H2O <=> 2-Oxoglutarate + Ammonia + NADPH + H+ (R00248, EC 1.4.1.13). Catalysed by glutamate synthase (NADPH) large chain: A9237_05965, A9237_05975; glutamate synthase (NADPH) small chain: gltD (A9237_05970), A9237_05980.
- L-Glutamine + 2-Oxoglutarate => L-Glutamate. 2 L-Glutamate + NADP+ <=> L-Glutamine + 2-Oxoglutarate + NADPH + H+ (R00114, EC 1.4.1.13). Catalysed by glutamate synthase (NADPH) large chain: A9237_05965, A9237_05975; glutamate synthase (NADPH) small chain: gltD, A9237_05980.
- L-Glutamate => L-Glutamine. ATP + L-Glutamate + Ammonia <=> ADP + Orthophosphate + L-Glutamine (R00253, EC 6.3.1.2). Catalysed by glutamine synthetase: A9237_07625.
- L-Glutamine => Ammonia + L-Glutamate. L-Glutamine + H2O <=> L-Glutamate + Ammonia (R00256, EC 3.5.1.2, 6.3.5.5). Catalysed by glutaminase: A9237_10740; carbamoyl-phosphate synthase large subunit: carB (A9237_06035); carbamoyl-phosphate synthase small subunit: A9237_06040.
- L-Glutamine => Carbamoyl phosphate. 2 ATP + L-Glutamine + HCO3- + H2O <=> 2 ADP + Orthophosphate + L-Glutamate + Carbamoyl phosphate (R00575, EC 6.3.5.5). Catalysed by carbamoyl-phosphate synthase large subunit: carB; carbamoyl-phosphate synthase small subunit: A9237_06040.
- L-Glutamine => D-Glucosamine 6-phosphate. L-Glutamine + D-Fructose 6-phosphate <=> L-Glutamate + D-Glucosamine 6-phosphate (R00768, EC 2.6.1.16). Catalysed by glutamine---fructose-6-phosphate transaminase (isomerizing): A9237_06445.
- L-Glutamine => 5-Phosphoribosylamine. 5-Phosphoribosylamine + Diphosphate + L-Glutamate <=> L-Glutamine + 5-Phospho-alpha-D-ribose 1-diphosphate + H2O (R01072, EC 2.4.2.14). Catalysed by amidophosphoribosyltransferase: A9237_13155.
- (S)-1-Pyrroline-5-carboxylate <=> L-Glutamate. (S)-1-Pyrroline-5-carboxylate + NAD+ + 2 H2O <=> L-Glutamate + NADH + H+ (R00707, EC 1.2.1.88). Catalysed by RHH-type transcriptional regulator, proline utilization regulon repressor / proline dehydrogenase / delta 1-pyrroline-5-carboxylate dehydrogenase: A9237_25985.
- (S)-1-Pyrroline-5-carboxylate <=> L-Glutamate. (S)-1-Pyrroline-5-carboxylate + NADP+ + 2 H2O <=> L-Glutamate + NADPH + H+ (R00708, EC 1.2.1.88). Catalysed by RHH-type transcriptional regulator, proline utilization regulon repressor / proline dehydrogenase / delta 1-pyrroline-5-carboxylate dehydrogenase: A9237_25985.
- L-Alanine <=> Pyruvate. L-Alanine + 2-Oxoglutarate <=> Pyruvate + L-Glutamate (R00258, EC 2.6.1.2). Catalysed by alanine-synthesizing transaminase: A9237_03715.
- Pyruvate => L-Alanine. L-Alanine + NAD+ + H2O <=> Pyruvate + Ammonia + NADH + H+ (R00396, EC 1.4.1.1). Catalysed by alanine dehydrogenase: A9237_02395.
- L-Alanine => Pyruvate. L-Alanine + Glyoxylate <=> Pyruvate + Glycine (R00369, EC 2.6.1.44). Catalysed by alanine-glyoxylate transaminase / serine-glyoxylate transaminase / serine-pyruvate transaminase: A9237_10185.
- L-Aspartate <=> Oxaloacetate. L-Aspartate + 2-Oxoglutarate <=> Oxaloacetate + L-Glutamate (R00355, EC 2.6.1.1). Catalysed by aspartate aminotransferase: A9237_21235.
- L-Aspartate => Oxaloacetate. L-Aspartate + H2O + Oxygen <=> Oxaloacetate + Ammonia + Hydrogen peroxide (R00357, EC 1.4.3.16). Catalysed by L-aspartate oxidase: A9237_10945.
- L-Aspartate => L-Alanine. L-Aspartate <=> L-Alanine + CO2 (R00397, EC 4.1.1.12). Catalysed by aspartate 4-decarboxylase: A9237_22760.
- L-Asparagine => L-Aspartate. L-Asparagine + H2O <=> L-Aspartate + Ammonia (R00485, EC 3.5.1.1). Catalysed by L-asparaginase: A9237_13335, A9237_24000; L-asparaginase / beta-aspartyl-peptidase: A9237_09805.
- N-Acetyl-L-aspartate => L-Aspartate. N-Acetyl-L-aspartate + H2O <=> Acetate + L-Aspartate (R00488, EC 3.5.1.15). Catalysed by aspartoacylase: A9237_24780.
- L-Aspartate => Fumarate. L-Aspartate <=> Fumarate + Ammonia (R00490, EC 4.3.1.1). Catalysed by aspartate ammonia-lyase: A9237_09365.
- L-Aspartate <=> L-Asparagine. ATP + L-Aspartate + L-Glutamine + H2O <=> AMP + Diphosphate + L-Asparagine + L-Glutamate (R00578, EC 6.3.5.4). Catalysed by asparagine synthase (glutamine-hydrolysing): asnB (A9237_04165).
- L-Aspartate => N6-(1,2-Dicarboxyethyl)-AMP. GTP + IMP + L-Aspartate <=> GDP + Orthophosphate + N6-(1,2-Dicarboxyethyl)-AMP (R01135, EC 6.3.4.4). Catalysed by adenylosuccinate synthase: A9237_09680, A9237_23985.
- N6-(1,2-Dicarboxyethyl)-AMP => Fumarate. N6-(1,2-Dicarboxyethyl)-AMP <=> Fumarate + AMP (R01083, EC 4.3.2.2). Catalysed by adenylosuccinate lyase: A9237_02280.
- L-Aspartate => N-Carbamoyl-L-aspartate. Carbamoyl phosphate + L-Aspartate <=> Orthophosphate + N-Carbamoyl-L-aspartate (R01397, EC 2.1.3.2). Catalysed by aspartate carbamoyltransferase catalytic subunit: A9237_10480; aspartate carbamoyltransferase regulatory subunit: A9237_10475.
- L-Aspartate => N-(L-Arginino)succinate. ATP + L-Citrulline + L-Aspartate <=> AMP + Diphosphate + N-(L-Arginino)succinate (R01954, EC 6.3.4.5). Catalysed by argininosuccinate synthase: A9237_09925.
- N-(L-Arginino)succinate => Fumarate. N-(L-Arginino)succinate <=> Fumarate + L-Arginine (R01086, EC 4.3.2.1). Catalysed by argininosuccinate lyase / amino-acid N-acetyltransferase: A9237_09930.

## Compounds on the reference map, across all species
Ammonia; Pyruvate; L-Glutamate; 2-Oxoglutarate; Oxaloacetate; L-Alanine; Succinate; L-Aspartate; L-Glutamine; Fumarate; L-Asparagine; Citrate; Carbamoyl phosphate; Succinate semialdehyde; 4-Aminobutanoate; D-Glucosamine 6-phosphate; D-Aspartate; N-Carbamoyl-L-aspartate; 2-Oxoglutaramate; N-Acetyl-L-aspartate; 2-Oxosuccinamate; 5-Phosphoribosylamine; N-(L-Arginino)succinate; N6-(1,2-Dicarboxyethyl)-AMP; (S)-1-Pyrroline-5-carboxylate; N-Acetylaspartylglutamate; beta-Citryl-L-glutamate; N-Acetylaspartylglutamylglutamate

## Related pathways
- Glycolysis / Gluconeogenesis; Citrate cycle (TCA cycle); Arginine biosynthesis; Purine metabolism; Pyrimidine metabolism; Glycine, serine and threonine metabolism; Monobactam biosynthesis; Lysine biosynthesis; Arginine and proline metabolism; Histidine metabolism; beta-Alanine metabolism; Cyanoamino acid metabolism; D-Amino acid metabolism; Glutathione metabolism; Amino sugar and nucleotide sugar metabolism; Pyruvate metabolism; Glyoxylate and dicarboxylate metabolism; Butanoate metabolism; C5-Branched dibasic acid metabolism; Nicotinate and nicotinamide metabolism; Pantothenate and CoA biosynthesis; Porphyrin metabolism; Nitrogen metabolism
